Clusters of the STRING functional association network
Organism: Brettanomyces bruxellensis
Each line gives the genes, then the name.

A0A3F2Y0I7, A0A3F2Y175, A0A3F2Y1B2, A0A3F2Y1F5, A0A3F2Y1U4, A0A3F2Y1V4, A0A3F2Y245, A0A3F2Y2K3, A0A3F2Y661, A0A3F2Y6A1, A0A3F2Y6Q0, A0A3F2Y6Z5, A0A3F2Y8G9, A0A3F2Y9I5 -> PhoX homologous domain, present in p47phox and p40phox., and Retromer, cargo-selective complex
A0A3F2Y0I7, A0A3F2Y1V4, A0A3F2Y245, A0A3F2Y661, A0A3F2Y6Z5 -> Retromer complex
A0A3F2Y175, A0A3F2Y1B2, A0A3F2Y1F5, A0A3F2Y2K3, A0A3F2Y6A1, A0A3F2Y8G9 -> Mixed, incl. VPS10, and Endocytic recycling
A0A3F2XX81, A0A3F2XXS7, A0A3F2XY60, A0A3F2Y061, A0A3F2Y0J7, A0A3F2Y0K5, A0A3F2Y142, A0A3F2Y1H5, A0A3F2Y260, A0A3F2Y275, A0A3F2Y2Q0, A0A3F2Y3A0, A0A3F2Y3P9, A0A3F2Y4D3, A0A3F2Y4J0, A0A3F2Y4M6, A0A3F2Y5P4, A0A3F2Y6B3, YPT32, A0A3F2Y717, A0A3F2Y7E1, A0A3F2Y894, A0A3F2Y9B3, A0A3F2Y9G8 -> Inositol phosphate metabolism, and Oxysterol-binding protein
A0A3F2XXS7, A0A3F2XY60, A0A3F2Y1H5, A0A3F2Y260, A0A3F2Y2Q0, A0A3F2Y4D3, A0A3F2Y4J0, A0A3F2Y6B3, YPT32, A0A3F2Y717, A0A3F2Y894 -> Phosphatidylinositol dephosphorylation, and Phosphatidylinositol kinase activity
A0A3F2XY60, A0A3F2Y1H5, A0A3F2Y2Q0, A0A3F2Y4D3, A0A3F2Y4J0 -> SacI homology domain, and Phosphatidylinositol-mediated signaling
A0A3F2Y061, A0A3F2Y0J7, A0A3F2Y275, A0A3F2Y5P4, A0A3F2Y7E1 -> Oxysterol-binding protein , and Regulation of phosphatidylinositol dephosphorylation
A0A3F2XX24, A0A3F2Y030, A0A3F2Y0H2, A0A3F2Y753, A0A3F2Y989 -> Post-chaperonin tubulin folding pathway, and Small GTPase superfamily, ARF/SAR type
A0A3F2XWR2, A0A3F2XWR3, A0A3F2XX39, A0A3F2XXI0, A0A3F2XXJ2, A0A3F2XXN1, BN3033_LOCUS45, A0A3F2XY17, A0A3F2XYH9, A0A3F2XYI1, A0A3F2XYP1, A0A3F2XYX0, A0A3F2XYY3, A0A3F2XZR4, A0A3F2Y065, A0A3F2Y0A2, A0A3F2Y0P5, A0A3F2Y156, A0A3F2Y178, A0A3F2Y1M5, A0A3F2Y1Q3, A0A3F2Y239, A0A3F2Y2T7, A0A3F2Y3K4, A0A3F2Y3M2, A0A3F2Y3V1, A0A3F2Y4L6, A0A3F2Y4N5, A0A3F2Y4S2, A0A3F2Y5A1, A0A3F2Y5A9, A0A3F2Y5T2, A0A3F2Y6B1, A0A3F2Y7D0, A0A3F2Y7K5, A0A3F2Y7Y4, A0A3F2Y850, A0A3F2Y8E5, A0A3F2Y8H0, A0A3F2Y8N2, A0A3F2Y8Z9, A0A3F2Y9Y3, A0A3F2YA91, rps3 -> Mostly uncharacterized, incl. Cell budding, and Inorganic anion transmembrane transporter activity
A0A3F2XYU6, A0A3F2Y506, ADI1, MDE1, MDE1-2 -> Amino acid salvage
A0A3F2XWR2, A0A3F2XXI0, A0A3F2XXJ2, A0A3F2XXN1, BN3033_LOCUS45, A0A3F2XY17, A0A3F2XYH9, A0A3F2XYI1, A0A3F2XYP1, A0A3F2XYY3, A0A3F2Y065, A0A3F2Y0P5, A0A3F2Y178, A0A3F2Y239, A0A3F2Y2T7, A0A3F2Y3K4, A0A3F2Y3M2, A0A3F2Y3V1, A0A3F2Y4L6, A0A3F2Y4N5, A0A3F2Y4S2, A0A3F2Y5A1, A0A3F2Y5A9, A0A3F2Y5T2, A0A3F2Y6B1, A0A3F2Y7K5, A0A3F2Y7Y4, A0A3F2Y850, A0A3F2Y8H0, A0A3F2Y8N2, A0A3F2Y8Z9, A0A3F2Y9Y3, A0A3F2YA91, rps3 -> Mostly uncharacterized, incl. Polysaccharide metabolic process, and Retrograde transport, endosome to Golgi
A0A3F2XYZ0, A0A3F2Y1J4, A0A3F2Y1S9, A0A3F2Y1X2, A0A3F2Y2K7, BET3, A0A3F2Y5A4, A0A3F2Y5W5, A0A3F2Y607, A0A3F2Y6C4, A0A3F2Y8Q1, A0A3F2YAE7 -> TRAPP complex
A0A3F2Y1J4, A0A3F2Y1S9, BET3, A0A3F2Y5A4, A0A3F2Y607, A0A3F2Y8Q1, A0A3F2YAE7 -> TRAPPIII protein complex
A0A3F2XXI0, A0A3F2XXJ2, A0A3F2XXN1, BN3033_LOCUS45, A0A3F2XY17, A0A3F2XYH9, A0A3F2XYP1, A0A3F2Y0P5, A0A3F2Y178, A0A3F2Y239, A0A3F2Y2T7, A0A3F2Y3K4, A0A3F2Y3M2, A0A3F2Y3V1, A0A3F2Y4L6, A0A3F2Y4N5, A0A3F2Y5A1, A0A3F2Y5A9, A0A3F2Y5T2, A0A3F2Y6B1, A0A3F2Y7K5, A0A3F2Y7Y4, A0A3F2Y850, A0A3F2Y8H0, A0A3F2Y8N2, A0A3F2Y8Z9, A0A3F2YA91, rps3 -> Mostly uncharacterized, incl. Polysaccharide metabolic process, and Vps51/Vps67
A0A3F2XWD1, A0A3F2XWU3, A0A3F2XX52, A0A3F2XZF2, A0A3F2Y0Q7, A0A3F2Y1L2, A0A3F2Y387, A0A3F2Y6A8, A0A3F2Y8Z1, A0A3F2YA86 -> Mixed, incl. Conserved hypothetical ATP binding protein, and Domain present in proteins, which are involved in regulation of nuclear pre-mRNA
A0A3F2XWD1, A0A3F2XX52, A0A3F2Y1L2, A0A3F2Y8Z1, A0A3F2YA86 -> Conserved hypothetical ATP binding protein, and R2TP complex
A0A3F2XXI0, A0A3F2XXJ2, A0A3F2XXN1, BN3033_LOCUS45, A0A3F2XY17, A0A3F2XYH9, A0A3F2Y0P5, A0A3F2Y178, A0A3F2Y239, A0A3F2Y3K4, A0A3F2Y3M2, A0A3F2Y4L6, A0A3F2Y4N5, A0A3F2Y5A1, A0A3F2Y5A9, A0A3F2Y5T2, A0A3F2Y6B1, A0A3F2Y8H0, A0A3F2Y8Z9, A0A3F2YA91, rps3 -> Mostly uncharacterized, incl. Vps51/Vps67, and Domain of unknown function (DUF4112)
A0A3F2XXG5, A0A3F2XXK4, BN3033_LOCUS63, A0A3F2XYN1, A0A3F2XZH2, A0A3F2Y012, BN3033_LOCUS24, A0A3F2Y0W8, A0A3F2Y0Y2, A0A3F2Y1H2, A0A3F2Y2N9, A0A3F2Y3A6, A0A3F2Y3J7, A0A3F2Y566, A0A3F2Y5S3, A0A3F2Y5Y3, A0A3F2Y6C2, A0A3F2Y6U8, A0A3F2Y6X8, A0A3F2Y794, A0A3F2Y7P3, A0A3F2Y8A4, A0A3F2Y8J0, A0A3F2Y8K9, A0A3F2Y8V1, A0A3F2Y8W0, A0A3F2Y995 -> Autophagy - other, and Organic cation transport
A0A3F2XXG5, A0A3F2XXK4, A0A3F2Y012, BN3033_LOCUS24, A0A3F2Y0W8, A0A3F2Y0Y2, A0A3F2Y2N9, A0A3F2Y3A6, A0A3F2Y3J7, A0A3F2Y5S3, A0A3F2Y6C2, A0A3F2Y6U8, A0A3F2Y6X8, A0A3F2Y794, A0A3F2Y8J0, A0A3F2Y8K9, A0A3F2Y8V1, A0A3F2Y8W0, A0A3F2Y995 -> Autophagy - other, and Glycosyl hydrolase family 76
A0A3F2XXG5, A0A3F2Y012, BN3033_LOCUS24, A0A3F2Y0Y2, A0A3F2Y3A6, A0A3F2Y3J7, A0A3F2Y5S3, A0A3F2Y6U8, A0A3F2Y6X8, A0A3F2Y794, A0A3F2Y8J0, A0A3F2Y8V1, A0A3F2Y8W0, A0A3F2Y995 -> Autophagy - other
A0A3F2XXG5, A0A3F2Y012, A0A3F2Y3A6, A0A3F2Y3J7, A0A3F2Y794, A0A3F2Y8J0, A0A3F2Y995 -> Autophagy, and Reticulophagy
A0A3F2XXI0, A0A3F2XXN1, BN3033_LOCUS45, A0A3F2XYH9, A0A3F2Y178, A0A3F2Y3K4, A0A3F2Y4L6, A0A3F2Y5A1, A0A3F2Y5T2, A0A3F2Y8Z9 -> Mixed, incl. Flocculin type 3 repeat, and Collagen chain trimerization
A0A3F2XXN1, BN3033_LOCUS45, A0A3F2XYH9, A0A3F2Y3K4, A0A3F2Y5T2 -> Mixed, incl. Flocculin type 3 repeat, and peptidyl-L-cysteine S-palmitoylation
A0A3F2XXK4, A0A3F2Y0W8, A0A3F2Y2N9, A0A3F2Y6C2, A0A3F2Y8K9 -> Glycosyl hydrolase family 76 , and Phagophore assembly site membrane
A0A3F2XWR1, A0A3F2XWZ2, A0A3F2XWZ3, A0A3F2XXA0, A0A3F2XXD4, A0A3F2XY63, BN3033_LOCUS91, A0A3F2XYH1, A0A3F2XYH3, A0A3F2XYI3, A0A3F2Y031, A0A3F2Y074, A0A3F2Y077, A0A3F2Y0A1, A0A3F2Y0I5, A0A3F2Y0L4, A0A3F2Y176, A0A3F2Y1B6, A0A3F2Y1F3, A0A3F2Y1J0, A0A3F2Y1N5, A0A3F2Y1R2, A0A3F2Y1W4, A0A3F2Y256, A0A3F2Y2J6, A0A3F2Y2N8, A0A3F2Y309, A0A3F2Y337, A0A3F2Y383, A0A3F2Y3G4, A0A3F2Y3K3, A0A3F2Y3Y0, A0A3F2Y435, A0A3F2Y446, A0A3F2Y478, A0A3F2Y486, A0A3F2Y4Z5, A0A3F2Y519, A0A3F2Y5D8, A0A3F2Y5I4, A0A3F2Y707, A0A3F2Y783, A0A3F2Y7D4, A0A3F2Y7F0, A0A3F2Y7N9, A0A3F2Y7R0, A0A3F2Y7V7, A0A3F2Y7X9, A0A3F2Y827, A0A3F2Y854, A0A3F2Y895, A0A3F2Y918, A0A3F2Y939, A0A3F2Y9H6, A0A3F2Y9I0, A0A3F2YA49, A0A3F2YAA6 -> Microbody, and Ubiquitin-dependent ERAD pathway
A0A3F2XWZ2, A0A3F2XXA0, A0A3F2XY63, A0A3F2XYH3, A0A3F2XYI3, A0A3F2Y074, A0A3F2Y077, A0A3F2Y0A1, A0A3F2Y0I5, A0A3F2Y0L4, A0A3F2Y1B6, A0A3F2Y1N5, A0A3F2Y1R2, A0A3F2Y1W4, A0A3F2Y2N8, A0A3F2Y309, A0A3F2Y3K3, A0A3F2Y435, A0A3F2Y446, A0A3F2Y478, A0A3F2Y486, A0A3F2Y519, A0A3F2Y7D4, A0A3F2Y7F0, A0A3F2Y7N9, A0A3F2Y7R0, A0A3F2Y7X9, A0A3F2Y918, A0A3F2Y9H6, A0A3F2Y9I0, A0A3F2YAA6 -> Mixed, incl. Ubiquitin-dependent ERAD pathway, and Hedgehog ligand biogenesis
A0A3F2XWZ2, A0A3F2XXA0, A0A3F2XY63, A0A3F2XYI3, A0A3F2Y074, A0A3F2Y0A1, A0A3F2Y0I5, A0A3F2Y0L4, A0A3F2Y1B6, A0A3F2Y1R2, A0A3F2Y1W4, A0A3F2Y2N8, A0A3F2Y3K3, A0A3F2Y435, A0A3F2Y446, A0A3F2Y478, A0A3F2Y486, A0A3F2Y519, A0A3F2Y7D4, A0A3F2Y7F0, A0A3F2Y7R0, A0A3F2Y7X9, A0A3F2Y918, A0A3F2Y9H6, A0A3F2Y9I0 -> Ubiquitin-dependent ERAD pathway, and Hedgehog ligand biogenesis
A0A3F2XWZ2, A0A3F2XXA0, A0A3F2XY63, A0A3F2Y074, A0A3F2Y0A1, A0A3F2Y0L4, A0A3F2Y1B6, A0A3F2Y1W4, A0A3F2Y2N8, A0A3F2Y3K3, A0A3F2Y435, A0A3F2Y446, A0A3F2Y486, A0A3F2Y519, A0A3F2Y7D4, A0A3F2Y7R0, A0A3F2Y918, A0A3F2Y9H6, A0A3F2Y9I0 -> Mixed, incl. Domain present in ubiquitin-regulatory proteins, and Hedgehog ligand biogenesis
A0A3F2Y074, A0A3F2Y1B6, A0A3F2Y1W4, A0A3F2Y2N8, A0A3F2Y3K3, A0A3F2Y435, A0A3F2Y7R0, A0A3F2Y918, A0A3F2Y9H6, A0A3F2Y9I0 -> Hedgehog ligand biogenesis, and Der1-like family
A0A3F2Y074, A0A3F2Y2N8, A0A3F2Y3K3, A0A3F2Y7R0, A0A3F2Y9H6 -> Der1-like family, and Hedgehog ligand biogenesis
A0A3F2XWZ2, A0A3F2XXA0, A0A3F2XY63, A0A3F2Y0A1, A0A3F2Y7D4 -> VCP-NPL4-UFD1 AAA ATPase complex, and UAS
A0A3F2XWR1, A0A3F2XWZ3, A0A3F2XXD4, BN3033_LOCUS91, A0A3F2XYH1, A0A3F2Y031, A0A3F2Y176, A0A3F2Y1F3, A0A3F2Y1J0, A0A3F2Y256, A0A3F2Y2J6, A0A3F2Y337, A0A3F2Y383, A0A3F2Y3G4, A0A3F2Y3Y0, A0A3F2Y4Z5, A0A3F2Y5D8, A0A3F2Y5I4, A0A3F2Y707, A0A3F2Y783, A0A3F2Y7V7, A0A3F2Y827, A0A3F2Y854, A0A3F2Y895, A0A3F2Y939, A0A3F2YA49 -> Mixed, incl. Peroxisomal transport, and acyl-CoA binding
A0A3F2XWZ3, BN3033_LOCUS91, A0A3F2XYH1, A0A3F2Y031, A0A3F2Y176, A0A3F2Y256, A0A3F2Y2J6, A0A3F2Y337, A0A3F2Y383, A0A3F2Y4Z5, A0A3F2Y5D8, A0A3F2Y5I4, A0A3F2Y783, A0A3F2Y7V7, A0A3F2Y827, A0A3F2Y854, A0A3F2Y895, A0A3F2Y939, A0A3F2YA49 -> Peroxisomal transport, and acyl-CoA binding
A0A3F2XWZ3, A0A3F2XYH1, A0A3F2Y031, A0A3F2Y176, A0A3F2Y256, A0A3F2Y337, A0A3F2Y383, A0A3F2Y5D8, A0A3F2Y854, A0A3F2Y895, A0A3F2YA49 -> Peroxisomal transport
A0A3F2XWZ3, A0A3F2Y031, A0A3F2Y337, A0A3F2Y383, A0A3F2YA49 -> Peroxisomal importomer complex
A0A3F2XWR1, A0A3F2Y1F3, A0A3F2Y1J0, A0A3F2Y3G4, A0A3F2Y3Y0, A0A3F2Y707 -> Mixed, incl. Purine metabolism, and Allantoin metabolic process
BN3033_LOCUS71, A0A3F2XYU4, A0A3F2XZ37, A0A3F2XZS0, A0A3F2Y059, A0A3F2Y2G5, A0A3F2Y2L9, A0A3F2Y3X9, A0A3F2Y482, A0A3F2Y4B4, A0A3F2Y5G5, A0A3F2Y677, A0A3F2Y7R9, A0A3F2Y7U6, A0A3F2Y9J4, A0A3F2YAE0, A0A3F2YAG3 -> Endosomal Sorting Complex Required For Transport (ESCRT), and BRO1-like domain
BN3033_LOCUS71, A0A3F2XZS0, A0A3F2Y059, A0A3F2Y2G5, A0A3F2Y2L9, A0A3F2Y482, A0A3F2Y5G5, A0A3F2Y7U6, A0A3F2Y9J4, A0A3F2YAE0, A0A3F2YAG3 -> Endosomal Sorting Complex Required For Transport (ESCRT), and ATPase inhibitor activity
BN3033_LOCUS71, A0A3F2Y482, A0A3F2Y5G5, A0A3F2Y7U6, A0A3F2Y9J4, A0A3F2YAE0 -> Snf7, and ATPase inhibitor activity
BN3033_LOCUS38, A0A3F2XYQ8, A0A3F2XZ55, A0A3F2Y0P1, A0A3F2Y0P7, A0A3F2Y119, A0A3F2Y149, A0A3F2Y189, MPC3, A0A3F2Y1R3, A0A3F2Y1V2, A0A3F2Y2D9, A0A3F2Y2W7, A0A3F2Y347, A0A3F2Y369, A0A3F2Y4N1, A0A3F2Y5Z9, A0A3F2Y613, A0A3F2Y684, A0A3F2Y799, A0A3F2Y7E6, A0A3F2Y7L3, A0A3F2Y7S3, A0A3F2YAE1 -> Monocarboxylic acid transmembrane transporter activity, and Golgi cis cisterna
